# Propanoate metabolism - Helicobacter apodemus
KEGG pathway had00640
Organism: Helicobacter apodemus (Prokaryotes > Bacteria > Campylobacterota > Helicobacter)
The steps and any description are KEGG's general ones. This genome's genes are matched to them by orthology.
Only part of this genome's gene assignments is listed here.
Class: Metabolism > Carbohydrate metabolism

Reactions
  3-Oxopropanoate => Acetyl-CoA. 3-Oxopropanoate + CoA + NAD+ <=> Acetyl-CoA + CO2 + NADH + H+ (R00705, EC 1.2.1.18, 1.2.1.27). Catalysed by malonate-semialdehyde dehydrogenase (acetylating) / methylmalonate-semialdehyde dehydrogenase: mmsA (CDV25_06525).
  3-Oxopropanoate => Acetyl-CoA. 3-Oxopropanoate + CoA + NADP+ <=> Acetyl-CoA + CO2 + NADPH + H+ (R00706, EC 1.2.1.18). Catalysed by malonate-semialdehyde dehydrogenase (acetylating) / methylmalonate-semialdehyde dehydrogenase: mmsA.
  2-Methylcitrate => (Z)-But-2-ene-1,2,3-tricarboxylate. 2-Methylcitrate <=> (Z)-But-2-ene-1,2,3-tricarboxylate + H2O (R04424, EC 4.2.1.79). Catalysed by 2-methylcitrate dehydratase: prpD (CDV25_01655).
  (Z)-But-2-ene-1,2,3-tricarboxylate <=> (2S,3R)-3-Hydroxybutane-1,2,3-tricarboxylate. (2S,3R)-3-Hydroxybutane-1,2,3-tricarboxylate <=> (Z)-But-2-ene-1,2,3-tricarboxylate + H2O (R04425, EC 4.2.1.99). Catalysed by aconitate hydratase 2 / 2-methylisocitrate dehydratase: acnB (CDV25_00705).
  Propanoyl-CoA => 2-Oxobutanoate. 2 Oxidized ferredoxin + 2-Oxobutanoate + CoA <=> 2 Reduced ferredoxin + Propanoyl-CoA + CO2 + 2 H+ (R01199, EC 1.2.7.1). Catalysed by pyruvate ferredoxin oxidoreductase alpha subunit: CDV25_03980; pyruvate ferredoxin oxidoreductase beta subunit: CDV25_03975; pyruvate ferredoxin oxidoreductase delta subunit: porD (CDV25_03985); pyruvate ferredoxin oxidoreductase gamma subunit: porC (CDV25_03990).
  Propanoyl phosphate <=> Propanoyl-CoA. Propanoyl-CoA + Orthophosphate <=> Propanoyl phosphate + CoA (R00921, EC 2.3.1.8). Catalysed by phosphate acetyltransferase: pta (CDV25_01000).
  Propanoate <=> Propanoyl phosphate. ATP + Propanoate <=> ADP + Propanoyl phosphate (R01353, EC 2.7.2.1). Catalysed by acetate kinase: CDV25_00995.
  Acetyl-CoA => Malonyl-CoA. ATP + Acetyl-CoA + HCO3- <=> ADP + Orthophosphate + Malonyl-CoA (R00742, EC 6.4.1.2). Catalysed by acetyl-CoA carboxylase, biotin carboxylase subunit: accC (CDV25_07640); acetyl-CoA carboxylase carboxyl transferase subunit alpha: accA (CDV25_03375); acetyl-CoA carboxylase carboxyl transferase subunit beta: accD (CDV25_08775); acetyl-CoA carboxylase biotin carboxyl carrier protein: accB (CDV25_07645).
  (S)-Methylmalonate semialdehyde => Propanoyl-CoA. (S)-Methylmalonate semialdehyde + CoA + NAD+ <=> Propanoyl-CoA + CO2 + NADH + H+ (R00935, EC 1.2.1.27). Catalysed by malonate-semialdehyde dehydrogenase (acetylating) / methylmalonate-semialdehyde dehydrogenase: mmsA.
